Organism: Triticum dicoccoides
Source: MapMan bin assignment (PLAZA 5.0)

Genes assigned to this bin (2):
- LOC119268630 (uncharacterized LOC119268630)
- LOC119276501 (uncharacterized LOC119276501)

MapMan bin: Chromatin organisation > DNA methylation > RNA-independent DNA methylation > BRAT1-BRP1 anti-silencing regulator complex > component BRP1
Identifier: 12.5.2.6.2
Parent bin: Chromatin organisation > DNA methylation > RNA-independent DNA methylation > BRAT1-BRP1 anti-silencing regulator complex
